A KEGG organism pathway
Organism: Kerstersia gyiorum (Prokaryotes > Bacteria > Betaproteobacteria > Kerstersia)
Derived from the reference map by orthology, which does not show that the pathway is active here.

Reaction sequence 1 (genes listed for only part of it):
Step 1: trans-Cinnamate => cis-3-(3-Carboxyethenyl)-3,5-cyclohexadiene-1,2-diol. trans-Cinnamate + Oxygen + NADH + H+ <=> cis-3-(3-Carboxyethenyl)-3,5-cyclohexadiene-1,2-diol + NAD+ (R06783, EC 1.14.12.19). Catalysed by 3-phenylpropionate/trans-cinnamate dioxygenase ferredoxin reductase component: EHF36_10475, EHF36_06800, EHF36_02730; 3-phenylpropionate/trans-cinnamate dioxygenase subunit alpha: EHF36_10495; 3-phenylpropionate/trans-cinnamate dioxygenase subunit beta: EHF36_10490; 3-phenylpropionate/trans-cinnamate dioxygenase ferredoxin component: EHF36_10485.
Step 2: cis-3-(3-Carboxyethenyl)-3,5-cyclohexadiene-1,2-diol => trans-2,3-Dihydroxycinnamate. cis-3-(3-Carboxyethenyl)-3,5-cyclohexadiene-1,2-diol + NAD+ <=> trans-2,3-Dihydroxycinnamate + NADH + H+ (R06785, EC 1.3.1.87). Catalysed by 2,3-dihydroxy-2,3-dihydrophenylpropionate dehydrogenase: EHF36_10480.
Step 3: From the substrate of step 1: trans-Cinnamate => trans-3-Hydroxycinnamate. Reaction R06781. No gene is listed for this step.
Step 4: trans-3-Hydroxycinnamate => trans-2,3-Dihydroxycinnamate. Reaction R06787. No gene is listed for this step.
Step 5: trans-2,3-Dihydroxycinnamate => 2-Hydroxy-6-ketononatrienedioate. trans-2,3-Dihydroxycinnamate + Oxygen <=> 2-Hydroxy-6-ketononatrienedioate (R06788, EC 1.13.11.16). Catalysed by 2,3-dihydroxyphenylpropionate 1,2-dioxygenase: EHF36_10470, EHF36_03290, EHF36_12695.
Step 6: 2-Hydroxy-6-ketononatrienedioate => 2-Hydroxy-2,4-pentadienoate. 2-Hydroxy-6-ketononatrienedioate + H2O <=> 2-Hydroxy-2,4-pentadienoate + Fumarate (R06789, EC 3.7.1.14). Catalysed by 2-hydroxy-6-oxonona-2,4-dienedioate hydrolase: EHF36_10465, EHF36_03280.
Step 7: 2-Hydroxy-2,4-pentadienoate => 4-Hydroxy-2-oxopentanoate. 2-Hydroxy-2,4-pentadienoate + H2O <=> 4-Hydroxy-2-oxopentanoate (R02601, EC 4.2.1.80). Catalysed by 2-keto-4-pentenoate hydratase: EHF36_16940.
Step 8: 4-Hydroxy-2-oxopentanoate => Acetaldehyde. Acetaldehyde + Pyruvate <=> 4-Hydroxy-2-oxopentanoate (R00750, EC 4.1.3.39). Catalysed by 4-hydroxy 2-oxovalerate aldolase: dmpG (EHF36_03355).
Step 9: Acetaldehyde <=> Acetyl-CoA. Acetaldehyde + CoA + NAD+ <=> Acetyl-CoA + NADH + H+ (R00228, EC 1.2.1.10). Catalysed by acetaldehyde dehydrogenase: EHF36_03360.

Reaction sequence 2 (genes listed for only part of it):
Step 1: Phenylacetic acid => Phenylacetyl-CoA. ATP + Phenylacetic acid + CoA <=> AMP + Diphosphate + Phenylacetyl-CoA (R02539, EC 6.2.1.30). Catalysed by phenylacetate-CoA ligase: paaF (EHF36_03855).
Step 2: Phenylacetyl-CoA => 2-(1,2-Epoxy-1,2-dihydrophenyl)acetyl-CoA. Phenylacetyl-CoA + Oxygen + NADPH + H+ <=> 2-(1,2-Epoxy-1,2-dihydrophenyl)acetyl-CoA + H2O + NADP+ (R09838, EC 1.14.13.149). Catalysed by ring-1,2-phenylacetyl-CoA epoxidase subunit PaaA: EHF36_03925; ring-1,2-phenylacetyl-CoA epoxidase subunit PaaB: EHF36_03930; ring-1,2-phenylacetyl-CoA epoxidase subunit PaaC: paaI (EHF36_03935); ring-1,2-phenylacetyl-CoA epoxidase subunit PaaD: paaJ (EHF36_03940); ring-1,2-phenylacetyl-CoA epoxidase subunit PaaE: paaK (EHF36_03945).
Step 3: 2-(1,2-Epoxy-1,2-dihydrophenyl)acetyl-CoA <=> 2-Oxepin-2(3H)-ylideneacetyl-CoA (R09837, EC 5.3.3.18). Catalysed by 2-(1,2-epoxy-1,2-dihydrophenyl)acetyl-CoA isomerase: paaB (EHF36_03865), EHF36_07345.
Step 4: 2-Oxepin-2(3H)-ylideneacetyl-CoA => 3-Oxo-5,6-dehydrosuberyl-CoA semialdehyde. 2-Oxepin-2(3H)-ylideneacetyl-CoA + H2O <=> 3-Oxo-5,6-dehydrosuberyl-CoA semialdehyde (R09836, EC 3.3.2.12). Catalysed by oxepin-CoA hydrolase / 3-oxo-5,6-dehydrosuberyl-CoA semialdehyde dehydrogenase: paaZ (EHF36_03955).
Step 5: 3-Oxo-5,6-dehydrosuberyl-CoA semialdehyde => 3-Oxo-5,6-dehydrosuberyl-CoA. 3-Oxo-5,6-dehydrosuberyl-CoA semialdehyde + NADP+ + H2O <=> 3-Oxo-5,6-dehydrosuberyl-CoA + NADPH + H+ (R09820, EC 1.2.1.91). Catalysed by oxepin-CoA hydrolase / 3-oxo-5,6-dehydrosuberyl-CoA semialdehyde dehydrogenase: paaZ.
Step 6: 3-Oxo-5,6-dehydrosuberyl-CoA => 5-Carboxy-2-pentenoyl-CoA. 3-Oxo-5,6-dehydrosuberyl-CoA + CoA <=> 5-Carboxy-2-pentenoyl-CoA + Acetyl-CoA (R09839, EC 2.3.1.223). Catalysed by 2-(1,2-epoxy-1,2-dihydrophenyl)acetyl-CoA isomerase: paaB, EHF36_07345.
Step 7: 5-Carboxy-2-pentenoyl-CoA => (3S)-3-Hydroxyadipyl-CoA. Reaction R06942. No gene is listed for this step.
Step 8: (3S)-3-Hydroxyadipyl-CoA => 3-Oxoadipyl-CoA. Reaction R06941. No gene is listed for this step.
Step 9: 3-Oxoadipyl-CoA => Succinyl-CoA. Reaction R00829. No gene is listed for this step.

Further reactions:
* 3-(2,3-Dihydroxyphenyl)propanoate => 2-Hydroxy-6-oxonona-2,4-diene-1,9-dioate. 3-(2,3-Dihydroxyphenyl)propanoate + Oxygen <=> 2-Hydroxy-6-oxonona-2,4-diene-1,9-dioate (R04376, EC 1.13.11.16). Catalysed by 2,3-dihydroxyphenylpropionate 1,2-dioxygenase: EHF36_10470, EHF36_03290, EHF36_12695.
* 2-Hydroxy-6-oxonona-2,4-diene-1,9-dioate => Succinate + 2-Hydroxy-2,4-pentadienoate. 2-Hydroxy-2,4-pentadienoate + Succinate <=> 2-Hydroxy-6-oxonona-2,4-diene-1,9-dioate + H2O (R02603, EC 3.7.1.14). Catalysed by 2-hydroxy-6-oxonona-2,4-dienedioate hydrolase: EHF36_10465, EHF36_03280.
* Phenylpropanoate => cis-3-(Carboxy-ethyl)-3,5-cyclo-hexadiene-1,2-diol. Phenylpropanoate + Oxygen + NADH + H+ <=> cis-3-(Carboxy-ethyl)-3,5-cyclo-hexadiene-1,2-diol + NAD+ (R06782, EC 1.14.12.19). Catalysed by 3-phenylpropionate/trans-cinnamate dioxygenase ferredoxin reductase component: EHF36_10475, EHF36_06800, EHF36_02730; 3-phenylpropionate/trans-cinnamate dioxygenase subunit alpha: EHF36_10495; 3-phenylpropionate/trans-cinnamate dioxygenase subunit beta: EHF36_10490; 3-phenylpropionate/trans-cinnamate dioxygenase ferredoxin component: EHF36_10485.
* cis-3-(Carboxy-ethyl)-3,5-cyclo-hexadiene-1,2-diol => 3-(2,3-Dihydroxyphenyl)propanoate. cis-3-(Carboxy-ethyl)-3,5-cyclo-hexadiene-1,2-diol + NAD+ <=> 3-(2,3-Dihydroxyphenyl)propanoate + NADH + H+ (R06784, EC 1.3.1.87). Catalysed by 2,3-dihydroxy-2,3-dihydrophenylpropionate dehydrogenase: EHF36_10480.
* Phenylacetyl-CoA => Phenylacetic acid. Phenylacetyl-CoA + H2O <=> Phenylacetic acid + CoA (R09840, EC 3.1.2.-). Catalysed by acyl-CoA thioesterase: paaI (EHF36_03860).
* Phenylpyruvate <=> L-Phenylalanine. L-Phenylalanine + 2-Oxoglutarate <=> Phenylpyruvate + L-Glutamate (R00694, EC 2.6.1.57, 2.6.1.9). Catalysed by histidinol-phosphate aminotransferase: EHF36_14820, EHF36_06850; aromatic-amino-acid transaminase: EHF36_09955, EHF36_08280.
* D-Phenylalanine => Phenylpyruvate. D-Phenylalanine + H2O + Quinone <=> Phenylpyruvate + Ammonia + Hydroquinone (R01374, EC 1.4.5.1). Catalysed by D-amino-acid dehydrogenase: EHF36_10770, EHF36_02420, EHF36_02920.
* Phenylpyruvate => 2-Hydroxyphenylacetate. Phenylpyruvate + Oxygen <=> 2-Hydroxyphenylacetate + CO2 (R01372, EC 1.13.11.27). Catalysed by 4-hydroxyphenylpyruvate dioxygenase: EHF36_16125.
* Phenylacetaldehyde <=> Phenylacetic acid. Phenylacetaldehyde + NAD+ + H2O <=> Phenylacetic acid + NADH + H+ (R02536, EC 1.2.1.39). Catalysed by phenylacetaldehyde dehydrogenase: EHF36_00670, EHF36_15885.
* D-Phenylalanine <=> Phenylpyruvate. D-Phenylalanine + 2-Oxoglutarate <=> Phenylpyruvate + D-Glutamate (R01582, EC 2.6.1.21). Catalysed by D-alanine transaminase: EHF36_15960.
* 2-Phenylacetamide => Phenylacetic acid. 2-Phenylacetamide + H2O <=> Phenylacetic acid + Ammonia (R02540, EC 3.5.1.4). Catalysed by amidase: EHF36_13850, EHF36_15760.
* Phenethylamine <=> Phenylacetaldehyde. Phenethylamine + Oxygen + H2O <=> Phenylacetaldehyde + Ammonia + Hydrogen peroxide (R02613, EC 1.4.3.21, 1.4.3.4). Catalysed by monoamine oxidase: EHF36_15400; primary-amine oxidase: EHF36_00665.

Name of this pathway: Phenylalanine metabolism - Kerstersia gyiorum
KEGG pathway kgy00360
Class: Metabolism > Amino acid metabolism

Modules complete in this genome:
* Trans-cinnamate degradation, trans-cinnamate => acetyl-CoA (M00545)
